EMBL GEMs Desulfitobacterium dehalogenans ATCC 51507: Valine, leucine, and isoleucine metabolism
Organism: Desulfitobacterium dehalogenans ATCC 51507
17 reactions and 13 genes.
The model file names no subsystems; reactions are grouped by the subsystem or pathway that their identifiers have in BiGG, VMH, KEGG or MetaCyc, so a group may be only a fragment of its pathway.

1. 3-hydroxyisobutyryl-CoA hydrolase (3HBCOAHL), EC 3.1.2.4
   H2O + (S)-3-Hydroxyisobutyryl-CoA -> Coenzyme A + H+ + 3-Hydroxy-2-methylpropanoate  (cytosol)

2. Acetolactate synthase (ACLS), EC 2.2.1.6
   H+ + 2 Pyruvate -> (S)-2-Acetolactate + CO2  (cytosol)
   Genes: WP_014793849.1 and WP_014794810.1

3. Ketol-acid reductoisomerase (2,3-dihydroxy-3-methylbutanoate) (KARA1), EC 1.1.1.86
   (R)-2,3-Dihydroxy-3-methylbutanoate + Nicotinamide adenine dinucleotide phosphate <-> (S)-2-Acetolactate + H+ + Nicotinamide adenine dinucleotide phosphate - reduced  (cytosol)
   Genes: WP_014793850.1

4. Acyl CoA dehydrogenase  isobutyryl CoA (ACOADH2), EC 1.3.99.2
   O2 + 2 Isobutyryl-CoA -> 2 H2O + 2 2-Methylprop-2-enoyl-CoA  (cytosol)
   Genes: WP_014795350.1 or WP_014795628.1

5. Dihydroxy-acid dehydratase (2,3-dihydroxy-3-methylbutanoate) (DHAD1), EC 4.2.1.9
   (R)-2,3-Dihydroxy-3-methylbutanoate -> 3-Methyl-2-oxobutanoate + H2O  (cytosol)
   Genes: WP_014793847.1

6. 2-isopropylmalate synthase (IPPS), EC 2.3.3.13
   3-Methyl-2-oxobutanoate + Acetyl-CoA + H2O -> 3-Carboxy-3-hydroxy-4-methylpentanoate + Coenzyme A + H+  (cytosol)
   Genes: WP_014792859.1

7. 2-isopropylmalate hydratase (IPPMIb), EC 4.2.1.33
   2-Isopropylmaleate + H2O <-> 3-Carboxy-3-hydroxy-4-methylpentanoate  (cytosol)
   Genes: WP_014793851.1 and WP_014793852.1

8. Valine transaminase (VALTA), EC 2.6.1.6
   2-Oxoglutarate + L-Valine <-> 3-Methyl-2-oxobutanoate + L-Glutamate  (cytosol)
   Genes: WP_014793846.1

9. Isoleucine transaminase (ILETA), EC 2.6.1.42
   2-Oxoglutarate + L-Isoleucine <-> (S)-3-Methyl-2-oxopentanoate + L-Glutamate  (cytosol)
   Genes: WP_014793846.1

10. Leucine transaminase (LEUTA), EC 2.6.1.67
   2-Oxoglutarate + L-Leucine <-> 4-Methyl-2-oxopentanoate + L-Glutamate  (cytosol)
   Genes: WP_014793846.1

11. 3-isopropylmalate dehydrogenase (IPMD), EC 1.1.1.85
   3-Carboxy-2-hydroxy-4-methylpentanoate + Nicotinamide adenine dinucleotide -> 3-Carboxy-4-methyl-2-oxopentanoate + H+ + Nicotinamide adenine dinucleotide - reduced  (cytosol)
   Genes: WP_014793853.1

12. 2-Oxo-4-methyl-3-carboxypentanoate decarboxylation (OMCDC), EC 1.1.1.85
   3-Carboxy-4-methyl-2-oxopentanoate + H+ -> 4-Methyl-2-oxopentanoate + CO2  (cytosol)
   Genes: none (spontaneous)

13. 3-isopropylmalate dehydratase (IPPMIa), EC 4.2.1.33
   3-Carboxy-2-hydroxy-4-methylpentanoate <-> 2-Isopropylmaleate + H2O  (cytosol)
   Genes: WP_014793851.1 and WP_014793852.1

14. L-threonine deaminase (THRD_L), EC 4.3.1.19
   L-Threonine -> 2-Oxobutanoate + Ammonium  (cytosol)
   Genes: WP_014792850.1 or WP_014792912.1

15. 2-aceto-2-hydroxybutanoate synthase (ACHBS), EC 2.2.1.6
   2-Oxobutanoate + H+ + Pyruvate -> (S)-2-Aceto-2-hydroxybutanoate + CO2  (cytosol)
   Genes: WP_014793849.1 and WP_014794810.1

16. Ketol-acid reductoisomerase (2-Acetolactate) (KARA2), EC 1.1.1.86
   (S)-2-Aceto-2-hydroxybutanoate + H+ + Nicotinamide adenine dinucleotide phosphate - reduced <-> (R)-2,3-Dihydroxy-3-methylpentanoate + Nicotinamide adenine dinucleotide phosphate  (cytosol)
   Genes: WP_014793850.1

17. Dihydroxy-acid dehydratase (2,3-dihydroxy-3-methylpentanoate) (DHAD2), EC 4.2.1.9
   (R)-2,3-Dihydroxy-3-methylpentanoate -> (S)-3-Methyl-2-oxopentanoate + H2O  (cytosol)
   Genes: WP_014793847.1

Genes: WP_014793849.1, WP_014794810.1, WP_014795350.1, WP_014795628.1, WP_014793847.1, WP_014793846.1, WP_014793853.1, WP_014793851.1, WP_014793852.1, WP_014792859.1, WP_014793850.1, WP_014792850.1, WP_014792912.1